DNA replication in Saccharopolyspora hordei

Class: Genetic information processing. Proteins placed by automatic annotation (unreviewed entries).

Member: ribonucleoside-diphosphate reductase (EC 1.17.4.1). Genes: HNR68_004847 (A0A853AU87), HNR68_004848 (A0A853AUC0)
  a 2'-deoxyribonucleoside 5'-diphosphate + [thioredoxin]-disulfide + H2O = a ribonucleoside 5'-diphosphate + [thioredoxin]-dithiol [RHEA:23252]
